Circadian rhythm

Organism: Capsella rubella
Source: Plant Reactome R-CRU-8933811; GO: circadian rhythm (GO:0007623)

Inferred computationally, by protein orthology, from the curated rice pathway; names of forms and residue numbers follow that pathway's proteins.

Steps (the source gives no order; links and order are inferred where one step's product is used by another):

1. conversion of active PHYB into inactive PHYB
Homologues of PrB (active) → Homologues of PrB (inactive)
Takes place in: cytosol
Activated by: Far-red light
Where:
  Homologues of PrB = any of Carubv10012844m, Carubv10004026m
  Far-red light = photon
Next: step 3, step 2

2. conversion of inactive PHYB into active PHYB
Homologues of PrB (inactive) → Homologues of PrB (active)
Takes place in: cytosol
Activated by: Red light
Inhibitors (-): Homologues of ELF3
Where:
  Red light = photon
  Homologues of ELF3 = any of Carubv10022728m, Carubv10013409m
Next: step 3, step 1

3. translocation of PHYB from cytosol to nucleoplasm
Homologues of PrB [cytosol] → Homologues of PfrB [nucleoplasm]
Where:
  Homologues of PfrB = any of Carubv10012844m, Carubv10004026m

4. Expression of ELF3
Outputs: Homologues of ELF3
Takes place in: nucleoplasm
Next: step 5

5. Expression of PRR95
Outputs: Carubv10000600m
Takes place in: nucleoplasm
Inhibitors (-): Homologues of ELF3

6. Expression of PRR1/TOC1
Outputs: Carubv10028382m
Takes place in: nucleoplasm
Activated by: Carubv10012213m
Next: step 9

7. Formation of FKF1:GI complex under blue light
Homologues of FKF1 + Carubv10012213m → FKF1:GI
Takes place in: nucleoplasm
Catalyst: Homologues of FKF1, blue light photoreceptor activity
Where:
  Homologues of FKF1 = any of Carubv10026103m, Carubv10022036m, Carubv10013248m
  FKF1:GI = complex of Homologues of FKF1, Carubv10012213m
Next: step 9

8. Stabilization of ZTL
Homologues of FKF1 + Carubv10012213m → FKF1:GI
Takes place in: nucleoplasm
Catalyst: Homologues of FKF1, blue light photoreceptor activity
Next: step 9

9. ubiquitin mediated degradation of TOC1
Inputs: Carubv10028382m
Takes place in: nucleoplasm
Inhibitors (-): FKF1:GI

10. Expression of PRR37/73
Outputs: 2 Homologues of PRR73
Takes place in: nucleoplasm
Where:
  Homologues of PRR73 = any of Carubv10000561m, Carubv10026312m, Carubv10026357m, Carubv10000314m

11. ubiquitin mediated degradation of GI protein
Inputs: Carubv10012213m
Takes place in: nucleoplasm
Inhibitors (-): COP1:ELF3
Where:
  COP1:ELF3 = complex of Ghost homologue of COP1, Homologues of ELF3

Genes (14): Carubv10000314m, Carubv10000561m, Carubv10000600m, Carubv10004026m, Carubv10012213m, Carubv10012844m, Carubv10013248m, Carubv10013409m, Carubv10022036m, Carubv10022728m, Carubv10026103m, Carubv10026312m, Carubv10026357m, Carubv10028382m